One subsystem of EMBL GEMs Halomonas halocynthiae DSM 14573, a genome-scale metabolic model of Halomonas halocynthiae DSM 14573: 3 reactions and 2 genes.
The model file names no subsystems; reactions are grouped by the subsystem or pathway that their identifiers have in BiGG, VMH, KEGG or MetaCyc, so a group may be only a fragment of its pathway.

- NAD+ + R Acetoin -> H+ + NADH + Diacetyl in the cytosol. Acetoin dehydrogenase (EC 1.1.1.303), encoded by WP_027965710.1.
- NADP+ + R Acetoin -> H+ + NADPH + Diacetyl in the cytosol. Acetoin dehydrogenase, encoded by WP_027965710.1.
- CO2 + H2O <-> H+ + Bicarbonate in the cytosol. HCO3 equilibration reaction (EC 4.2.1.1), encoded by WP_027966877.1 (can also be spontaneous).

Subsystem: Butanoate metabolism